A KEGG organism pathway
Organism: Sporosarcina pasteurii (Prokaryotes > Bacteria > Bacilli > Sporosarcina)
Projected from a reference pathway through KEGG orthologs, so not all of it need apply to this organism.
Only part of this genome's gene assignments is listed here.

Reactions:
* 2-Hydroxy-2,4-pentadienoate => 4-Hydroxy-2-oxopentanoate. 2-Hydroxy-2,4-pentadienoate + H2O <=> 4-Hydroxy-2-oxopentanoate (R02601, EC 4.2.1.80). Catalysed by 2-keto-4-pentenoate hydratase: E2C16_00160, E2C16_04450, E2C16_12290.
* 4-Hydroxy-2-oxopentanoate => Pyruvate + Acetaldehyde. Acetaldehyde + Pyruvate <=> 4-Hydroxy-2-oxopentanoate (R00750, EC 4.1.3.39). Catalysed by 4-hydroxy 2-oxovalerate aldolase: dmpG (E2C16_04460), dmpG (E2C16_12280).
* Acetaldehyde => Acetyl-CoA. Acetaldehyde + CoA + NAD+ <=> Acetyl-CoA + NADH + H+ (R00228, EC 1.2.1.10). Catalysed by acetaldehyde dehydrogenase: E2C16_04455, E2C16_12285.
* 2-Hydroxymuconate <=> gamma-Oxalocrotonate (R03966, EC 5.3.2.6). Catalysed by 4-oxalocrotonate tautomerase: E2C16_04470, E2C16_06890, E2C16_11770, E2C16_12270.
* gamma-Oxalocrotonate => 2-Hydroxy-2,4-pentadienoate. gamma-Oxalocrotonate <=> 2-Hydroxy-2,4-pentadienoate + CO2 (R02602, EC 4.1.1.77). Catalysed by 2-oxo-3-hexenedioate decarboxylase: E2C16_04465, E2C16_12275.

The pathway described above: Dioxin degradation - Sporosarcina pasteurii
KEGG pathway spae00621
Class: Metabolism > Xenobiotics biodegradation and metabolism

Dioxins and dioxin-like compounds, including PCDDs, PCDFs and PCBs, are persistent organic pollutants (POPs) that are resistant to environmental degradation. However, POPs can be degraded by certain microorganisms with acquisition of a novel set of enzymes, such as biphenyl degradation by Paraburkholderia xenovorans LB400 involving four novel enzymes encoded in operon-like structures. DDT, another POP, and carbazol are also known to be degraded in similar pathways.
